MapMan bin: DNA damage response > nucleotide excision repair (NER) > XPF-ERCC1 DNA repair endonuclease complex > endonuclease component XPF
Species: Eragrostis curvula
Database: MapMan bin assignment (PLAZA 5.0)
Identifier: 14.6.4.1
Parent bin: DNA damage response > nucleotide excision repair (NER) > XPF-ERCC1 DNA repair endonuclease complex

Genes assigned to this bin (1):
- EJB05_08360
